One subsystem of EMBL GEMs Blastopirellula marina DSM 3645, a genome-scale metabolic model of Blastopirellula marina DSM 3645: 48 reactions and 42 genes.
The model file names no subsystems; reactions are grouped by the subsystem or pathway that their identifiers have in BiGG, VMH, KEGG or MetaCyc, so a group may be only a fragment of its pathway.

1. 5 Methylthio D ribose transport inout via proton symport
   5-Methylthio-D-ribose [extracellular space] + H+ [extracellular space] <=> 5-Methylthio-D-ribose [cytosol] + H+ [cytosol]

2. L-arabinose transport via proton symport
   L-Arabinose [extracellular space] + H+ [extracellular space] <=> L-Arabinose [cytosol] + H+ [cytosol]
   Genes: WP_002651295.1

3. Calcium efflux  via ABC system, EC 3.6.3, 3.6.3.8
   ATP [cytosol] + Calcium [cytosol] + H2O [cytosol] => ADP [cytosol] + H+ [cytosol] + Phosphate [cytosol] + Calcium [extracellular space]
   Genes: WP_002650741.1

4. Cadmium transport out via ABC system, EC 3.6.3.46
   ATP [cytosol] + Cadmium [cytosol] + H2O [cytosol] => ADP [cytosol] + H+ [cytosol] + Phosphate [cytosol] + Cadmium [extracellular space]
   Genes: WP_002651011.1

5. Oligo-cellulose (6) transport via ABC system
   ATP [cytosol] + H2O [cytosol] + Cellulose (n=6 repeating units) [extracellular space] => ADP [cytosol] + H+ [cytosol] + Phosphate [cytosol] + Cellulose (n=6 repeating units) [cytosol]

6. Choline sulfate transport in via ABC system
   ATP [cytosol] + H2O [cytosol] + Choline sulfate [extracellular space] => ADP [cytosol] + H+ [cytosol] + Phosphate [cytosol] + Choline sulfate [cytosol]

7. Citrate transport in via Ni complex
   Citrate [extracellular space] + H+ [extracellular space] + Nickel [extracellular space] => Citrate [cytosol] + H+ [cytosol] + Nickel [cytosol]

8. Citrate transport in via Zn complex
   Citrate [extracellular space] + H+ [extracellular space] + Zinc [extracellular space] => Citrate [cytosol] + H+ [cytosol] + Zinc [cytosol]

9. Cobalt (Co+2) transport via diffusion (extracellular to cytoplasm)
   Co2+ [cytosol] <=> Co2+ [extracellular space]
   Genes: WP_002651276.1

10. Copper export via ATPase, EC 3.6.3.4
   ATP [cytosol] + Cu2+ [cytosol] + H2O [cytosol] => ADP [cytosol] + H+ [cytosol] + Phosphate [cytosol] + Cu2+ [extracellular space]
   Genes: WP_002649946.1

11. Cytidine transport in via proton symport
   Cytidine [extracellular space] + H+ [extracellular space] => Cytidine [cytosol] + H+ [cytosol]

12. D-alanine transport via proton symport
   D-Alanine [extracellular space] + H+ [extracellular space] <=> D-Alanine [cytosol] + H+ [cytosol]
   Genes: WP_081444826.1

13. Dodecanoate transport via proton symport
   Dodecanoate (n-C12:0) [periplasm] + H+ [periplasm] => Dodecanoate (n-C12:0) [cytosol] + H+ [cytosol]
   Genes: WP_002653627.1

14. Dipeptide transport via ABC system  cgly
   ATP [cytosol] + H2O [cytosol] + Cys-Gly [extracellular space] => ADP [cytosol] + Cys-Gly [cytosol] + H+ [cytosol] + Phosphate [cytosol]
   Genes: WP_002654955.1 and WP_002654958.1 and WP_081445040.1 and WP_081445041.1

15. D-serine transport via proton symport
   H+ [extracellular space] + D-Serine [extracellular space] <=> H+ [cytosol] + D-Serine [cytosol]
   Genes: WP_081444826.1

16. Iron (II) transport via ABC system
   ATP [cytosol] + H2O [cytosol] + Fe2+ [extracellular space] => ADP [cytosol] + Fe2+ [cytosol] + H+ [cytosol] + Phosphate [cytosol]
   Genes: WP_002655743.1 or WP_002655917.1 or (WP_002655742.1 and WP_002655917.1)

17. D-fructose transport via PEP:Pyr PTS
   Phosphoenolpyruvate [cytosol] + D-Fructose [extracellular space] => D-Fructose 1-phosphate [cytosol] + Pyruvate [cytosol]
   Genes: WP_002655411.1 or (WP_002655411.1 and WP_002655413.1 and WP_040353356.1)

18. D-galactonate transport via proton symport, reversible
   D-Galactonate [extracellular space] + H+ [extracellular space] <=> D-Galactonate [cytosol] + H+ [cytosol]
   Genes: WP_002652927.1 or WP_002654047.1

19. Galactarate transport in via proton symport
   H+ [extracellular space] + D Galactarate [extracellular space] => H+ [cytosol] + D Galactarate [cytosol]

20. D galactose transport in via proton symport
   D-Galactose [extracellular space] + H+ [extracellular space] => D-Galactose [cytosol] + H+ [cytosol]
   Genes: WP_002651295.1

21. Galactitol transport via PEP:Pyr PTS
   Phosphoenolpyruvate [cytosol] + Galactitol [extracellular space] => Galactitol 1-phosphate [cytosol] + Pyruvate [cytosol]

22. D-galacturonate transport via proton symport, reversible
   D-Galacturonate [extracellular space] + H+ [extracellular space] <=> D-Galacturonate [cytosol] + H+ [cytosol]
   Genes: WP_002654047.1

23. D-gluconate transport via proton symport, reversible
   D-Gluconate [extracellular space] + H+ [extracellular space] <=> D-Gluconate [cytosol] + H+ [cytosol]
   Genes: WP_002650166.1

24. D-glucuronate transport via proton symport, reversible
   D-Glucuronate [extracellular space] + H+ [extracellular space] <=> D-Glucuronate [cytosol] + H+ [cytosol]
   Genes: WP_002654047.1

25. L-glutamine transport via ABC system, EC 3.6.3.21
   ATP [cytosol] + H2O [cytosol] + L-Glutamine [extracellular space] => ADP [cytosol] + L-Glutamine [cytosol] + H+ [cytosol] + Phosphate [cytosol]
   Genes: WP_002650010.1 and WP_040352830.1 and WP_081444810.1

26. L-glutamate transport via ABC system, EC 3.6.3.21
   ATP [cytosol] + H2O [cytosol] + L-Glutamate [extracellular space] => ADP [cytosol] + L-Glutamate [cytosol] + H+ [cytosol] + Phosphate [cytosol]
   Genes: WP_002654078.1 and WP_002654079.1

27. Hexadecanoate transport via proton symport
   H+ [periplasm] + Hexadecanoate (n-C16:0) [periplasm] => H+ [cytosol] + Hexadecanoate (n-C16:0) [cytosol]
   Genes: WP_002655317.1

28. Hexanesulfonate transport via ABC system
   ATP [cytosol] + H2O [cytosol] + Hexanesulfonate [extracellular space] => ADP [cytosol] + H+ [cytosol] + Phosphate [cytosol] + Hexanesulfonate [cytosol]

29. Inositol transport in via proton symport
   H+ [extracellular space] + Myo-Inositol [extracellular space] <=> H+ [cytosol] + Myo-Inositol [cytosol]
   Genes: WP_040352873.1

30. Potassium transport via uniport (facilitated diffusion)
   Potassium [extracellular space] => Potassium [cytosol]
   Genes: WP_081444810.1

31. Malate HNa lactate antiporter
   L-Lactate [cytosol] + Sodium [cytosol] + 2 H+ [extracellular space] + L-Malate [extracellular space] => 2 H+ [cytosol] + L-Malate [cytosol] + L-Lactate [extracellular space] + Sodium [extracellular space]
   Genes: WP_081444731.1

32. MALTHPabc
   ATP [cytosol] + H2O [cytosol] + Maltoheptaose [extracellular space] => ADP [cytosol] + H+ [cytosol] + Maltoheptaose [cytosol] + Phosphate [cytosol]

33. D-mannose transport via PEP:Pyr PTS
   Phosphoenolpyruvate [cytosol] + D-Mannose [extracellular space] => D-Mannose 6-phosphate [cytosol] + Pyruvate [cytosol]
   Genes: WP_002655411.1 and WP_002655413.1 and WP_040353356.1

34. Magnesium transport in/out via permease (no H+)
   Magnesium [extracellular space] => Magnesium [cytosol]
   Genes: WP_002651276.1 or WP_002653290.1

35. Manganese transport in via proton symport
   H+ [extracellular space] + Mn2+ [extracellular space] => H+ [cytosol] + Mn2+ [cytosol]
   Genes: WP_002653198.1

36. NADH: quinone oxidoreductas, NQR-type
   4 H+ [cytosol] + Sodium [cytosol] + NADH [cytosol] + Ubiquinone-8 [cytosol] => NAD+ [cytosol] + Ubiquinol-8 [cytosol] + 3 H+ [periplasm] + Sodium [periplasm]
   Genes: WP_002651655.1 and WP_002651656.1 and WP_002651657.1 and WP_002651658.1 and WP_002651659.1 and WP_040351703.1

37. Ammonia ireversible transport (periplasm)
   H+ [periplasm] + Ammonium [periplasm] => H+ [cytosol] + Ammonium [cytosol]
   Genes: WP_002651715.1 or WP_002652204.1

38. O-antigen unit (O5) translocase
   H+ [periplasm] + Undecaprenyl diphosphate galactose-rhamnose-mannose-abequose-acetyl [cytosol] => H+ [cytosol] + Undecaprenyl diphosphate galactose-rhamnose-mannose-abequose-acetyl [periplasm]

39. O-antigen unit (O5) translocase
   Undecaprenyl diphosphate galactose-rhamnose-mannose-abequose-acetyl [periplasm] => Undecaprenyl diphosphate galactose-rhamnose-mannose-abequose-acetyl [extracellular space]

40. Pdima translocase
   Phthiocerol dimycocerosate A (Mtb) [cytosol] => Phthiocerol dimycocerosate A (Mtb) [extracellular space]

41. L phenylalanine reversible transport via proton symport
   H+ [extracellular space] + L-Phenylalanine [extracellular space] <=> H+ [cytosol] + L-Phenylalanine [cytosol]

42. Raffinose transport in via proton symport
   H+ [extracellular space] + Raffinose [extracellular space] => H+ [cytosol] + Raffinose [cytosol]

43. Spermidine transport in via proton symport
   H+ [periplasm] + Spermidine [periplasm] => H+ [cytosol] + Spermidine [cytosol]

44. Sulfur diffusion
   Sulfur [extracellular space] <=> Sulfur [cytosol]
   Genes: none (spontaneous)

45. Tetradecanoate transport via proton symport
   H+ [periplasm] + Tetradecanoate (n-C14:0) [periplasm] => H+ [cytosol] + Tetradecanoate (n-C14:0) [cytosol]
   Genes: WP_002653627.1

46. Urate permease
   H+ [extracellular space] + Urate [extracellular space] <=> H+ [cytosol] + Urate [cytosol]

47. D-xylose transport via ABC system
   ATP [cytosol] + H2O [cytosol] + D-Xylose [extracellular space] => ADP [cytosol] + H+ [cytosol] + Phosphate [cytosol] + D-Xylose [cytosol]
   Genes: WP_002654804.1 and WP_002654805.1 and WP_081444969.1

48. D-xylose transport in via proton symport
   H+ [extracellular space] + D-Xylose [extracellular space] => H+ [cytosol] + D-Xylose [cytosol]
   Genes: WP_002651295.1 or WP_002651947.1

Subsystem: Transport